MapMan bin: Protein modification > lipidation > glycophosphatidylinositol (GPI) anchor addition > GPI pre-assembly
Species: Oropetium thomaeum
Database: MapMan bin assignment (PLAZA 5.0)
Identifier: 18.3.4.1
Parent bin: Protein modification > lipidation > glycophosphatidylinositol (GPI) anchor addition
Child terms with annotated genes: Protein modification > lipidation > glycophosphatidylinositol (GPI) anchor addition > GPI pre-assembly > GPI N-acetylglucosamine transferase complex (9); Protein modification > lipidation > glycophosphatidylinositol (GPI) anchor addition > GPI pre-assembly > N-acetylglucosaminyl-phosphatidylinositol de-N-acetylase (PIG-L) (1); Protein modification > lipidation > glycophosphatidylinositol (GPI) anchor addition > GPI pre-assembly > mannosyltransferase-I complex (3); Protein modification > lipidation > glycophosphatidylinositol (GPI) anchor addition > GPI pre-assembly > mannosyltransferase-II (PIG-V) (1); Protein modification > lipidation > glycophosphatidylinositol (GPI) anchor addition > GPI pre-assembly > mannosyltransferase-III (PIG-B) (1); Protein modification > lipidation > glycophosphatidylinositol (GPI) anchor addition > GPI pre-assembly > phosphoethanolamine transferase-I (PIG-N) (1); Protein modification > lipidation > glycophosphatidylinositol (GPI) anchor addition > GPI pre-assembly > phosphoethanolamine transferase-II (PIG-F) (1); Protein modification > lipidation > glycophosphatidylinositol (GPI) anchor addition > GPI pre-assembly > phosphodiesterase (PIG-O) (1)

Protein modification > lipidation > glycophosphatidylinositol (GPI) anchor addition > GPI pre-assembly > GPI N-acetylglucosamine transferase complex (9):
Ot_Chr1_g02796, Ot_Chr1_g04484, Ot_Chr2_gn32859, Ot_Chr2_gn32861, Ot_Chr3_g07199, Ot_Chr3_g09912, Ot_Chr5_g03051, Ot_Chr6_g02094, Ot_Chr7_g13572

Protein modification > lipidation > glycophosphatidylinositol (GPI) anchor addition > GPI pre-assembly > N-acetylglucosaminyl-phosphatidylinositol de-N-acetylase (PIG-L) (1):
Ot_Chr6_g02096

Protein modification > lipidation > glycophosphatidylinositol (GPI) anchor addition > GPI pre-assembly > mannosyltransferase-I complex (3):
Ot_Chr10_gn30348, Ot_Chr1_g04600, Ot_Chr2_g06372

Protein modification > lipidation > glycophosphatidylinositol (GPI) anchor addition > GPI pre-assembly > mannosyltransferase-II (PIG-V) (1):
Ot_Chr6_g08998

Protein modification > lipidation > glycophosphatidylinositol (GPI) anchor addition > GPI pre-assembly > mannosyltransferase-III (PIG-B) (1):
Ot_Chr5_g04048

Protein modification > lipidation > glycophosphatidylinositol (GPI) anchor addition > GPI pre-assembly > phosphoethanolamine transferase-I (PIG-N) (1):
Ot_Chr1_g02574

Protein modification > lipidation > glycophosphatidylinositol (GPI) anchor addition > GPI pre-assembly > phosphoethanolamine transferase-II (PIG-F) (1):
Ot_Chr4_g26777

Protein modification > lipidation > glycophosphatidylinositol (GPI) anchor addition > GPI pre-assembly > phosphodiesterase (PIG-O) (1):
Ot_Chr3_g09752
